A KEGG organism pathway
Organism: Orcinus orca (killer whale) (Eukaryotes > Animals > Mammals > Artiodactyla)
The steps and any description are KEGG's general ones. This genome's genes are matched to them by orthology.

[Interactions and regulation (reference wiring, genes placed by orthology)]
  GHRH activates GHRHR.
  GHRHR activates 101282939 [GNAS]/101286834 [GNAS].
  101282939 [GNAS]/101286834 [GNAS] activates ADCY1 group (ADCY1, ADCY2, ADCY3, ADCY4, ADCY5, ADCY6, ADCY7, ADCY8, ADCY9, ADCY10, 101281567 [ADCY10]).
  ADCY1 group activates 3',5'-Cyclic AMP.
  3',5'-Cyclic AMP activates PRKACA/PRKACB.
  PRKACA/PRKACB activates CREB1 group (CREB1, ATF2, ATF4, CREB3, CREB3L2, CREB3L1, CREB3L4, CREB3L3, CREB5, ATF6B) by phosphorylation.
  PRKACA/PRKACB indirectly activates CACNA1S group (CACNA1S, CACNA1C, CACNA1D, CACNA1F).
  CREB1 group induces expression of POU1F1 and FOS.
  FOS induces expression of 101289821 [GH].
  POU1F1 induces expression of 101289821 [GH].
  SST activates SSTR1 group (SSTR1, SSTR2, SSTR3, SSTR5).
  SSTR1 group activates GNAI1/GNAI2/GNAI3.
  GNAI1/GNAI2/GNAI3 inhibits ADCY1 group.
  GHRL activates GHSR.
  GHSR activates GNA11/101279781 [GNAQ].
  GHSR binds MRAP2.
  GNA11/101279781 [GNAQ] activates PLCB1 group (PLCB1, PLCB4, PLCB3, PLCB2).
  PLCB1 group activates Diacylglycerol and D-myo-Inositol 1,4,5-trisphosphate.
  Diacylglycerol activates PRKCA/PRKCB/PRKCG.
  D-myo-Inositol 1,4,5-trisphosphate activates ITPR1/ITPR2/ITPR3.
  PLCG1/PLCG2 activates Diacylglycerol and D-myo-Inositol 1,4,5-trisphosphate.
  PRKCA/PRKCB/PRKCG activates CACNA1S group.
  Calcium cation activates PRKCA/PRKCB/PRKCG.
  101289821 [GH] activates GHR.
  SHC1 group (SHC1, SHC2, SHC3, SHC4) activates GRB2.
  GRB2 activates SOS2/SOS1/105748221 [SOS].
  SOS2/SOS1/105748221 [SOS] activates HRAS group (HRAS, KRAS, NRAS, 101271947 [HRAS]).
  HRAS group activates RAF1.
  RAF1 activates MAP2K1/MAP2K2 by phosphorylation.
  MAP2K1/MAP2K2 activates MAPK1/MAPK3 by phosphorylation.
  MAPK1/MAPK3 induces expression of IGF1, JUNB, SOCS1/SOCS2/SOCS3, IGFALS, FOS and IGFBP3.
  IRS1 group (IRS1, IRS2, IRS4, 101279800 [IRS3]) activates PIK3R3 group (PIK3R3, PIK3R2, PIK3R1, PIK3CA, PIK3CD, PIK3CB).
  PIK3R3 group activates AKT2/AKT1/AKT3.
  AKT2/AKT1/AKT3 inhibits GSK3B.
  AKT2/AKT1/AKT3 indirectly activates MTOR.
  MTOR induces expression of IGF1, JUNB, SOCS1/SOCS2/SOCS3, IGFALS, FOS and IGFBP3.
  GSK3B represses expression of IGF1, JUNB, SOCS1/SOCS2/SOCS3, IGFALS, FOS and IGFBP3.
  STAT1 group (STAT1, STAT3, STAT5A, STAT5B) induces expression of IGF1, JUNB, SOCS1/SOCS2/SOCS3, IGFALS, FOS and IGFBP3.
  PTK2 activates BCAR1 and CRKL/CRK.
  CRKL/CRK activates MAP3K1.
  MAP3K1 activates MAP2K3/MAP2K4/MAP2K6 by phosphorylation.
  MAP2K3/MAP2K4/MAP2K6 activates MAPK10/MAPK8/MAPK9 and MAPK13 group (MAPK13, MAPK14, 101287579 [P38], 101287833 [P38]) by phosphorylation.
  BCAR1 activates MAP3K1.

[Genes]
  PIK3CA (101278075): phosphatidylinositol 4,5-bisphosphate 3-kinase catalytic subunit alpha isoform [K00922; EC 2.7.1.153]
  PIK3CD (101278974): phosphatidylinositol 4,5-bisphosphate 3-kinase catalytic subunit delta isoform isoform X2 [K00922; EC 2.7.1.153]
  PIK3CB (101283011): phosphatidylinositol 4,5-bisphosphate 3-kinase catalytic subunit beta isoform isoform X1 [K00922; EC 2.7.1.153]
  PLCG1 (101281412): 1-phosphatidylinositol 4,5-bisphosphate phosphodiesterase gamma-1 isoform X1 [K01116; EC 3.1.4.11]
  PIK3R3 (101277568): phosphatidylinositol 3-kinase regulatory subunit gamma isoform X1 [K02649]
  PIK3R2 (101281352): phosphatidylinositol 3-kinase regulatory subunit beta isoform X2 [K02649]
  PIK3R1 (101285437): phosphatidylinositol 3-kinase regulatory subunit alpha isoform X1 [K02649]
  PRKCA (101276350): protein kinase C alpha type [K02677; EC 2.7.11.13]
  101271947: GTPase HRas-like isoform X4 [K02833]
  HRAS (101286301): GTPase HRas isoform X2 [K02833]
  GSK3B (101283259): glycogen synthase kinase-3 beta isoform X1 [K03083; EC 2.7.11.26]
  SOS2 (101284580): son of sevenless homolog 2 isoform X2 [K03099]
  SOS1 (101286587): son of sevenless homolog 1 isoform X1 [K03099]
  105748221: son of sevenless [K03099]
  SSTR1 (101272091): somatostatin receptor type 1 [K04217]
  SSTR2 (101281991): somatostatin receptor type 2 [K04218]
  SSTR3 (101269494): somatostatin receptor type 3 [K04219]
  SSTR5 (101286363): somatostatin receptor type 5 [K04221]
  GHSR (101283330): growth hormone secretagogue receptor type 1 [K04284]
  PRKACA (101272376): cAMP-dependent protein kinase catalytic subunit alpha [K04345; EC 2.7.11.11]
  PRKACB (101273911): cAMP-dependent protein kinase catalytic subunit beta isoform X1 [K04345; EC 2.7.11.11]
  GRB2 (101271441): growth factor receptor-bound protein 2 [K04364]
  RAF1 (101272984): RAF proto-oncogene serine/threonine-protein kinase isoform X1 [K04366; EC 2.7.11.1]
  MAP2K1 (101286388): dual specificity mitogen-activated protein kinase kinase 1 [K04368; EC 2.7.12.2]
  MAP2K2 (101287162): dual specificity mitogen-activated protein kinase kinase 2 isoform X1 [K04369; EC 2.7.12.2]
  MAPK1 (101273287): mitogen-activated protein kinase 1 isoform X1 [K04371; EC 2.7.11.24]
  MAPK3 (101289394): mitogen-activated protein kinase 3 [K04371; EC 2.7.11.24]
  ATF4 (101283438): cyclic AMP-dependent transcription factor ATF-4 [K04374]
  FOS (101286650): protein c-Fos [K04379]
  MAP3K1 (101288918): mitogen-activated protein kinase kinase kinase 1 isoform X1 [K04416; EC 2.7.11.25]
  MAP2K4 (101270607): dual specificity mitogen-activated protein kinase kinase 4 isoform X1 [K04430; EC 2.7.12.2]
  MAP2K3 (101275666): dual specificity mitogen-activated protein kinase kinase 3 isoform X2 [K04432; EC 2.7.12.2]
  MAP2K6 (101280413): dual specificity mitogen-activated protein kinase kinase 6 isoform X1 [K04433; EC 2.7.12.2]
  CRKL (101270546): crk-like protein [K04438]
  CRK (101284062): adapter molecule crk isoform X1 [K04438]
  MAPK10 (101277656): mitogen-activated protein kinase 10 isoform X4 [K04440; EC 2.7.11.24]
  MAPK8 (101281228): mitogen-activated protein kinase 8 isoform X2 [K04440; EC 2.7.11.24]
  MAPK9 (101287701): mitogen-activated protein kinase 9 isoform X5 [K04440; EC 2.7.11.24]
  MAPK13 (101269212): mitogen-activated protein kinase 13 isoform X7 [K04441; EC 2.7.11.24]
  MAPK14 (101269458): mitogen-activated protein kinase 14 isoform X1 [K04441; EC 2.7.11.24]
  101287579: mitogen-activated protein kinase 12 isoform X6 [K04441; EC 2.7.11.24]
  101287833: mitogen-activated protein kinase 11 isoform X5 [K04441; EC 2.7.11.24]
  ATF2 (101276923): cyclic AMP-dependent transcription factor ATF-2 isoform X2 [K04450]
  AKT2 (101272095): RAC-beta serine/threonine-protein kinase isoform X1 [K04456; EC 2.7.11.1]
  AKT1 (101273316): RAC-alpha serine/threonine-protein kinase isoform X2 [K04456; EC 2.7.11.1]
  AKT3 (101288103): RAC-gamma serine/threonine-protein kinase isoform X2 [K04456; EC 2.7.11.1]
  CREBBP (101281894): CREB-binding protein isoform X2 [K04498; EC 2.3.1.48]
  EP300 (101287751): histone acetyltransferase p300 [K04498; EC 2.3.1.48]
  GHRHR (101276680): growth hormone-releasing hormone receptor isoform X2 [K04584]
  GNAI1 (101271719): guanine nucleotide-binding protein G(i) subunit alpha-1 [K04630]
  GNAI2 (101276500): guanine nucleotide-binding protein G(i) subunit alpha-2 [K04630]
  GNAI3 (101277471): guanine nucleotide-binding protein G(i) subunit alpha-3 [K04630]
  101282939: guanine nucleotide-binding protein G(s) subunit alpha [K04632]
  101286834: guanine nucleotide-binding protein G(s) subunit alpha [K04632]
  101279781: guanine nucleotide-binding protein G(q) subunit alpha [K04634]
  GNA11 (101269696): guanine nucleotide-binding protein subunit alpha-11 [K04635]
  STAT3 (101281369): signal transducer and activator of transcription 3 isoform X1 [K04692]
  SOCS1 (101289479): suppressor of cytokine signaling 1 [K04694]
  SOCS2 (101289153): suppressor of cytokine signaling 2 [K04695]
  SOCS3 (101284843): suppressor of cytokine signaling 3 [K04696]
  CACNA1C (101272740): voltage-dependent L-type calcium channel subunit alpha-1C isoform X7 [K04850]
  CACNA1D (101276749): voltage-dependent L-type calcium channel subunit alpha-1D isoform X1 [K04851]
  CACNA1F (101281199): voltage-dependent L-type calcium channel subunit alpha-1F isoform X11 [K04853]
  CACNA1S (101275416): voltage-dependent L-type calcium channel subunit alpha-1S isoform X1 [K04857]
  ITPR1 (101282737): inositol 1,4,5-trisphosphate receptor type 1 isoform X2 [K04958]
  ITPR2 (101281155): inositol 1,4,5-trisphosphate receptor type 2 isoform X1 [K04959]
  ITPR3 (101280894): inositol 1,4,5-trisphosphate receptor type 3 isoform X1 [K04960]
  GHR (101284890): growth hormone receptor isoform X1 [K05080]
  SST (101286477): somatostatin [K05237]
  GHRL (101273641): appetite-regulating hormone [K05254]
  GHRH (101274432): somatoliberin [K05260]
  101289821: somatotropin [K05438]
  IGF1 (101269950): insulin-like growth factor I isoform X2 [K05459]
  PTK2 (101275490): focal adhesion kinase 1 isoform X1 [K05725; EC 2.7.10.2]
  BCAR1 (101286283): breast cancer anti-estrogen resistance protein 1 isoform X1 [K05726]
  PLCB1 (101270548): 1-phosphatidylinositol 4,5-bisphosphate phosphodiesterase beta-1 isoform X1 [K05858; EC 3.1.4.11]
  PLCB4 (101270961): 1-phosphatidylinositol 4,5-bisphosphate phosphodiesterase beta-4 isoform X1 [K05858; EC 3.1.4.11]
  PLCB3 (101274558): 1-phosphatidylinositol 4,5-bisphosphate phosphodiesterase beta-3 isoform X1 [K05858; EC 3.1.4.11]
  PLCB2 (101281417): 1-phosphatidylinositol 4,5-bisphosphate phosphodiesterase beta-2 isoform X9 [K05858; EC 3.1.4.11]
  PLCG2 (101285216): 1-phosphatidylinositol 4,5-bisphosphate phosphodiesterase gamma-2 [K05859; EC 3.1.4.11]
  CREB1 (101287685): cyclic AMP-responsive element-binding protein 1 isoform X2 [K05870]
  SHC1 (101276908): SHC-transforming protein 1 isoform X2 [K06279]
  IRS2 (101276950): insulin receptor substrate 2 isoform X2 [K07187]
  MTOR (101284249): serine/threonine-protein kinase mTOR isoform X1 [K07203; EC 2.7.11.1]
  KRAS (101281897): GTPase KRas isoform X2 [K07827]
  NRAS (101276138): GTPase NRas [K07828]
  ADCY1 (101278368): adenylate cyclase type 1 isoform X1 [K08041; EC 4.6.1.1]
  ADCY2 (101286207): adenylate cyclase type 2 [K08042; EC 4.6.1.1]
  ADCY3 (101283651): adenylate cyclase type 3 isoform X1 [K08043; EC 4.6.1.1]
  ADCY4 (101289858): adenylate cyclase type 4 isoform X2 [K08044; EC 4.6.1.1]
  ADCY5 (101283178): adenylate cyclase type 5 isoform X2 [K08045; EC 4.6.1.1]
  ADCY6 (101273023): adenylate cyclase type 6 isoform X1 [K08046; EC 4.6.1.1]
  ADCY7 (101273592): adenylate cyclase type 7 isoform X1 [K08047; EC 4.6.1.1]
  ADCY8 (101273171): adenylate cyclase type 8 isoform X1 [K08048; EC 4.6.1.1]
  ADCY9 (101281654): adenylate cyclase type 9 [K08049; EC 4.6.1.1]
  JUNB (101281998): transcription factor JunB [K09028]
  CREB5 (101289047): cyclic AMP-responsive element-binding protein 5 isoform X4 [K09047]
  CREB3 (101272184): cyclic AMP-responsive element-binding protein 3 isoform X1 [K09048]
  CREB3L2 (101283835): cyclic AMP-responsive element-binding protein 3-like protein 2 [K09048]
  CREB3L1 (101284966): cyclic AMP-responsive element-binding protein 3-like protein 1 [K09048]
  CREB3L4 (101286338): cyclic AMP-responsive element-binding protein 3-like protein 4 isoform X3 [K09048]
  CREB3L3 (101287411): cyclic AMP-responsive element-binding protein 3-like protein 3 isoform X2 [K09048]
  ATF6B (101273605): LOW QUALITY PROTEIN: cyclic AMP-dependent transcription factor ATF-6 beta [K09049]
  POU1F1 (101272354): pituitary-specific positive transcription factor 1 isoform X1 [K09363]
  IGFBP3 (101272404): insulin-like growth factor-binding protein 3 [K10138]
  STAT1 (101272458): signal transducer and activator of transcription 1-alpha/beta isoform X1 [K11220]
  STAT5A (101280792): signal transducer and activator of transcription 5A isoform X1 [K11223]
  STAT5B (101280265): signal transducer and activator of transcription 5B isoform X1 [K11224]
  101281567: adenylate cyclase type 10-like isoform X4 [K11265; EC 4.6.1.1]
  ADCY10 (101282314): adenylate cyclase type 10 [K11265; EC 4.6.1.1]
  IRS1 (101271463): insulin receptor substrate 1 [K16172]
  IGFALS (101281079): insulin-like growth factor-binding protein complex acid labile subunit [K17256]
  101279800: insulin receptor substrate 3 [K17445]
  IRS4 (101290244): insulin receptor substrate 4 isoform X1 [K17446]
  SHC2 (101275665): SHC-transforming protein 2 isoform X1 [K17447]
  SHC3 (101280480): SHC-transforming protein 3 isoform X2 [K17448]
  SHC4 (101289594): SHC-transforming protein 4 isoform X4 [K17449]
  PRKCB (101277002): protein kinase C beta type isoform X1 [K19662; EC 2.7.11.13]
  PRKCG (101276418): protein kinase C gamma type isoform X1 [K19663; EC 2.7.11.13]
  MRAP2 (101277185): melanocortin-2 receptor accessory protein 2 [K25968]

This pathway is Growth hormone synthesis, secretion and action - Orcinus orca (killer whale).
KEGG pathway oor04935
Class: Organismal Systems > Endocrine system
